Organism: Spirodela polyrhiza
Source: MapMan bin assignment (PLAZA 5.0)

Genes assigned to this bin (9):
Spipo0G0040100, Spipo0G0040200, Spipo0G0042600, Spipo21G0026400, Spipo22G0038300, Spipo23G0038600, Spipo5G0044500, Spipo5G0044700, Spipo8G0018100

MapMan bin: Solute transport > carrier-mediated transport > ZIP family > metal cation transporter (ZIP)
Identifier: 24.2.11.1
Parent bin: Solute transport > carrier-mediated transport > ZIP family
